A KEGG organism pathway
Organism: Vibrio tubiashii (Prokaryotes > Bacteria > other Gammaproteobacteria > Vibrio)
Genes are placed on KEGG's reference pathway by orthology. The organism may not use every step.
Only part of this genome's gene assignments is listed here.

[Interactions and regulation (reference wiring, genes placed by orthology)]
- IX91_02930 [iscS] activates IX91_19125 [TST].
- IX91_02930 [iscS] activates IX91_19135 [moeB].
- IX91_13770 [tusD] activates IX91_07310 [tusE].
- IX91_07310 [tusE] activates mnmA by binding.
- IX91_02930 [iscS] activates IX91_04220 [thiI].
- IX91_04220 [thiI] binds IX91_15235 [thiF].

[Genes]
- mnmA (IX91_05915): tRNA 2-thiouridylase [K00566; EC 2.8.1.13]
- IX91_19125: thiosulfate sulfurtransferase [K01011; EC 2.8.1.1, 2.8.1.2]
- IX91_15235: molybdopterin-synthase adenylyltransferase [K03148; EC 2.7.7.73]
- IX91_04220: tRNA s(4)U8 sulfurtransferase [K03151; EC 2.8.1.4]
- IX91_10870: molybdopterin synthase catalytic subunit [K03635; EC 2.8.1.12]
- moaC (IX91_10880): molybdenum cofactor biosynthesis protein MoaC [K03637; EC 4.6.1.17]
- IX91_10885: molybdopterin biosynthesis protein B [K03638; EC 2.7.7.75]
- moaA (IX91_10890): molybdenum cofactor biosynthesis protein A [K03639; EC 4.1.99.22]
- IX91_02930: cysteine desulfurase [K04487; EC 2.8.1.7]
- IX91_13770: sulfur transfer complex subunit TusD [K07235; EC 2.8.1.-]
- IX91_07310: sulfur transfer protein TusE [K11179; EC 2.8.1.-]
- IX91_19135: molybdopterin-synthase adenylyltransferase [K21029; EC 2.7.7.80]

Name of this pathway: Sulfur relay system - Vibrio tubiashii
KEGG pathway vtu04122
Class: Genetic Information Processing > Folding, sorting and degradation

Ubiquitin and ubiquitin-like proteins (Ubls) are signalling messengers that control many cellular functions, such as cell proliferation, apoptosis, and DNA repair. It is suggested that Ub-protein modification evolved from prokaryotic sulfurtransfer systems. Molybdenum cofactor (Moco) and thiamin are sulfur-containing cofactors whose biosynthesis includes a key sulfur transfer step that uses unique sulfur carrier proteins, MoaD and ThiS. Ubiquitin, MoaD, and ThiS are all structurally related proteins whose C-termini are activated through adenylation by homologous E1-like enzymes. s2T biosynthesis may share similar chemistry with Moco and thiamin synthesis. In Saccharomyces cerevisiae, Urm1 and Uba4 function as part of a ubl protein conjugation system, though they have sequence homology to bacterial sulfur-transfer enzymes and the ability to function in sulfur transfer.
